Organism: Nocardia alba. Proteins placed by automatic annotation (unreviewed entries).

Member: 5-amino-6-(D-ribitylamino)uracil--L-tyrosine 4-hydroxyphenyl transferase (EC 2.5.1.147); 7,8-didemethyl-8-hydroxy-5-deazariboflavin synthase (EC 4.3.1.32). Genes: DFR71_0798 (A0A4R1G0W6)
  5-amino-6-(D-ribitylamino)uracil + L-tyrosine + S-adenosyl-L-methionine = 5-amino-5-(4-hydroxybenzyl)-6-(D-ribitylimino)-5,6-dihydrouracil + 2-iminoacetate + 5'-deoxyadenosine + L-methionine + H(+) [RHEA:55200]
  5-amino-5-(4-hydroxybenzyl)-6-(D-ribitylimino)-5,6-dihydrouracil + S-adenosyl-L-methionine = 7,8-didemethyl-8-hydroxy-5-deazariboflavin + 5'-deoxyadenosine + L-methionine + NH4(+) + H(+) [RHEA:55204]

Pathway: coenzyme F0 biosynthesis (cofactor biosynthesis) in Nocardia alba.
